Lipoprotein biosynthesis (signal peptide cleavage) in Klebsiella pneumoniae subsp. ozaenae

Class: Protein modification. Proteins placed by automatic annotation (unreviewed entries).

Other members. Genes: lspA (NCTC5050_06714, A0A378C1M1)
